Glycine and Serine Metabolism in Nocardia niigatensis NBRC 100131
Subsystem of EMBL GEMs Nocardia niigatensis NBRC 100131, a genome-scale metabolic model of Nocardia niigatensis NBRC 100131. It holds 10 reactions and 11 genes.
The model file names no subsystems; reactions are grouped by the subsystem or pathway that their identifiers have in BiGG, VMH, KEGG or MetaCyc, so a group may be only a fragment of its pathway.

1. D-serine dehydrogenase (DSERDHr)
   Nicotinamide adenine dinucleotide phosphate + D-Serine <-> 2-Aminomalonate semialdehyde + H+ + Nicotinamide adenine dinucleotide phosphate - reduced  (cytosol)
   Genes: WP_040862093.1

2. L-serine dehydrogenase (LSERDHr), EC 1.1.1.276
   Nicotinamide adenine dinucleotide phosphate + L-Serine <-> 2-Aminomalonate semialdehyde + H+ + Nicotinamide adenine dinucleotide phosphate - reduced  (cytosol)
   Genes: WP_040862093.1

3. Glycerate kinase (GLYCK2), EC 2.7.1.31
   ATP + (R)-Glycerate -> D-Glycerate 2-phosphate + ADP + H+  (cytosol)
   Genes: WP_040862410.1

4. Phosphoglycerate dehydrogenase (PGCD), EC 1.1.1.95
   3-Phospho-D-glycerate + Nicotinamide adenine dinucleotide -> 3-Phosphohydroxypyruvate + H+ + Nicotinamide adenine dinucleotide - reduced  (cytosol)
   Genes: WP_040860036.1

5. Phosphoserine transaminase (PSERT), EC 2.6.1.52
   3-Phosphohydroxypyruvate + L-Glutamate -> 2-Oxoglutarate + O-Phospho-L-serine  (cytosol)
   Genes: WP_040855061.1

6. Phosphoserine phosphatase (L-serine) (PSP_L), EC 3.1.3.3
   H2O + O-Phospho-L-serine -> Phosphate + L-Serine  (cytosol)
   Genes: WP_051152416.1 or WP_083869362.1

7. Glycine hydroxymethyltransferase, reversible (GHMT2r), EC 2.1.2.1
   L-Serine + 5,6,7,8-Tetrahydrofolate <-> Glycine + H2O + 5,10-Methylenetetrahydrofolate  (cytosol)
   Genes: WP_083869234.1

8. Glycine C-acetyltransferase (GLYAT), EC 2.3.1.37
   Acetyl-CoA + Glycine <-> L-2-Amino-3-oxobutanoate + Coenzyme A  (cytosol)
   Genes: WP_040860386.1

9. L-serine deaminase (SERD_L), EC 4.3.1.19
   L-Serine -> Ammonium + Pyruvate  (cytosol)
   Genes: WP_040856958.1 or WP_040860596.1

10. L-threonine dehydrogenase (THRD), EC 1.1.1.103
   Nicotinamide adenine dinucleotide + L-Threonine -> L-2-Amino-3-oxobutanoate + H+ + Nicotinamide adenine dinucleotide - reduced  (cytosol)
   Genes: WP_040860164.1